Organism: Amborella trichopoda
Source: MapMan bin assignment (PLAZA 5.0)

Genes assigned to this bin (2):
- ATR0624G062
- ATR0561G280

MapMan bin: Phytohormone action > cytokinin > perception and signal transduction > receptor protein (AHK)
Identifier: 11.4.2.1
Parent bin: Phytohormone action > cytokinin > perception and signal transduction
